Organism: Pseudovibrio axinellae. Proteins placed by automatic annotation (unreviewed entries).

Member: apolipoprotein N-acyltransferase (EC 2.3.1.269). Genes: lnt (PsAD2_01872, A0A165Z888)
  N-terminal S-1,2-diacyl-sn-glyceryl-L-cysteinyl-[lipoprotein] + a glycerophospholipid = N-acyl-S-1,2-diacyl-sn-glyceryl-L-cysteinyl-[lipoprotein] + a 2-acyl-sn-glycero-3-phospholipid + H(+) [RHEA:48228]

Pathway: lipoprotein biosynthesis (N-acyl transfer) (protein modification) in Pseudovibrio axinellae.
